DUMP biosynthesis in Immundisolibacter cernigliae

Class: Pyrimidine metabolism. Proteins placed by automatic annotation (unreviewed entries).

Sub-pathway: dUMP from dCTP (dUTP route)
Step 1 of 2: dCTP deaminase (EC 3.5.4.13). Genes: dcd (PG2T_09740, A0A1B1YUK7)
  dCTP + H2O + H(+) = dUTP + NH4(+) [RHEA:22680]
Step 2 of 2: dUTP diphosphatase (EC 3.6.1.23). Genes: dut (PG2T_08060, A0A1B1YTU2)
  dUTP + H2O = dUMP + diphosphate + H(+) [RHEA:10248]
